LPS lipid A biosynthesis in Paenarthrobacter nitroguajacolicus

Class: Bacterial outer membrane biogenesis. Proteins placed by automatic annotation (unreviewed entries).

Member: glucosamine-1-phosphate N-acetyltransferase (EC 2.3.1.157); UDP-N-acetylglucosamine diphosphorylase (EC 2.7.7.23). Genes: glmU (FQP90_00120, A0A558HBU6)
  alpha-D-glucosamine 1-phosphate + acetyl-CoA = N-acetyl-alpha-D-glucosamine 1-phosphate + CoA + H(+) [RHEA:13725]
  N-acetyl-alpha-D-glucosamine 1-phosphate + UTP + H(+) = UDP-N-acetyl-alpha-D-glucosamine + diphosphate [RHEA:13509]
